Vamp8
Organism: Rattus norvegicus (translated from human by orthology)
Identifier: F1LNT8

Regulation collected from pathway and interaction resources:
Marchf9 inhibits Vamp8 [SIGNOR; PMID 19457934]
A0A0G2JSI8 regulates transcription of Vamp8 [HTRIdb; PMID 20610535]
Binding partners, no direction known: A0A8I6AQV6 [HINT, HPRD; PMID 10336434, 12130530]; Napa [BioGRID, HINT, HPRD; PMID 9614193, 33961781, 35271311]; Snap29 [HINT, IntAct, KEGG; PMID 23217709, 25419848, 25686604, 32817423, 33947832, 33961781, 35271311]; Stx17 [HINT, IntAct; PMID 23217709, 25419848, 25686604, 32817423, 33422265]; Stx7 [HINT, HPRD, IntAct; PMID 19557002, 33422265, 33961781, 35271311, 11278762]